A KEGG organism pathway
Organism: Ectopseudomonas alcaliphila (Prokaryotes > Bacteria > other Gammaproteobacteria > Ectopseudomonas)
Genes are placed on KEGG's reference pathway by orthology. The organism may not use every step.

Reaction sequence 1 (genes listed for only part of it)
Step 1: D-Glyceraldehyde 3-phosphate + Pyruvate <=> 1-Deoxy-D-xylulose 5-phosphate. Pyruvate + D-Glyceraldehyde 3-phosphate <=> 1-Deoxy-D-xylulose 5-phosphate + CO2 (R05636, EC 2.2.1.7). Catalysed by 1-deoxy-D-xylulose-5-phosphate synthase: UYA_20485.
Step 2: 1-Deoxy-D-xylulose 5-phosphate => 2-C-Methyl-D-erythritol 4-phosphate. 2-C-Methyl-D-erythritol 4-phosphate + NADP+ <=> 1-Deoxy-D-xylulose 5-phosphate + NADPH + H+ (R05688, EC 1.1.1.267). Catalysed by 1-deoxy-D-xylulose-5-phosphate reductoisomerase: UYA_16135.
Step 3: 2-C-Methyl-D-erythritol 4-phosphate => 4-(Cytidine 5'-diphospho)-2-C-methyl-D-erythritol. 2-C-Methyl-D-erythritol 4-phosphate + CTP <=> 4-(Cytidine 5'-diphospho)-2-C-methyl-D-erythritol + Diphosphate (R05633, EC 2.7.7.60). Catalysed by 2-C-methyl-D-erythritol 4-phosphate cytidylyltransferase: UYA_16055.
Step 4: 4-(Cytidine 5'-diphospho)-2-C-methyl-D-erythritol => 2-Phospho-4-(cytidine 5'-diphospho)-2-C-methyl-D-erythritol. 4-(Cytidine 5'-diphospho)-2-C-methyl-D-erythritol + ATP <=> 2-Phospho-4-(cytidine 5'-diphospho)-2-C-methyl-D-erythritol + ADP (R05634, EC 2.7.1.148). Catalysed by 4-diphosphocytidyl-2-C-methyl-D-erythritol kinase: UYA_05045.
Step 5: 2-Phospho-4-(cytidine 5'-diphospho)-2-C-methyl-D-erythritol => 2-C-Methyl-D-erythritol 2,4-cyclodiphosphate. 2-Phospho-4-(cytidine 5'-diphospho)-2-C-methyl-D-erythritol <=> 2-C-Methyl-D-erythritol 2,4-cyclodiphosphate + CMP (R05637, EC 4.6.1.12). Catalysed by 2-C-methyl-D-erythritol 2,4-cyclodiphosphate synthase: UYA_16030.
Step 6: 2-C-Methyl-D-erythritol 2,4-cyclodiphosphate => 1-Hydroxy-2-methyl-2-butenyl 4-diphosphate. 2-C-Methyl-D-erythritol 2,4-cyclodiphosphate + 2 Reduced ferredoxin <=> 1-Hydroxy-2-methyl-2-butenyl 4-diphosphate + H2O + 2 Oxidized ferredoxin (R08689, EC 1.17.7.1). Catalysed by (E)-4-hydroxy-3-methylbut-2-enyl-diphosphate synthase: UYA_18045. Alternatively: 1-Hydroxy-2-methyl-2-butenyl 4-diphosphate + H2O + Oxidized flavodoxin <=> 2-C-Methyl-D-erythritol 2,4-cyclodiphosphate + Reduced flavodoxin (R10859, EC 1.17.7.3). Catalysed by (E)-4-hydroxy-3-methylbut-2-enyl-diphosphate synthase: UYA_18045.
Step 7: 1-Hydroxy-2-methyl-2-butenyl 4-diphosphate => Isopentenyl diphosphate. 1-Hydroxy-2-methyl-2-butenyl 4-diphosphate + 2 Reduced ferredoxin + 2 H+ <=> Isopentenyl diphosphate + 2 Oxidized ferredoxin + H2O (R05884, EC 1.17.7.4). Catalysed by 4-hydroxy-3-methylbut-2-en-1-yl diphosphate reductase: UYA_04700.
Step 8: Isopentenyl diphosphate <=> Dimethylallyl diphosphate. Reaction R01123. No gene is listed for this step.

Reaction sequence 2
Step 1: Dimethylallyl diphosphate + Isopentenyl diphosphate => Geranyl diphosphate. Dimethylallyl diphosphate + Isopentenyl diphosphate <=> Diphosphate + Geranyl diphosphate (R01658, EC 2.5.1.1). Catalysed by geranylgeranyl diphosphate synthase, type II: UYA_20470.
Step 2: Geranyl diphosphate + Isopentenyl diphosphate => trans,trans-Farnesyl diphosphate. Geranyl diphosphate + Isopentenyl diphosphate <=> Diphosphate + trans,trans-Farnesyl diphosphate (R02003, EC 2.5.1.10). Catalysed by geranylgeranyl diphosphate synthase, type II: UYA_20470.
Step 3: trans,trans-Farnesyl diphosphate + Isopentenyl diphosphate => Geranylgeranyl diphosphate. trans,trans-Farnesyl diphosphate + Isopentenyl diphosphate <=> Diphosphate + Geranylgeranyl diphosphate (R02061, EC 2.5.1.29). Catalysed by geranylgeranyl diphosphate synthase, type II: UYA_20470.

Further reactions
  Acetyl-CoA <=> Acetoacetyl-CoA. 2 Acetyl-CoA <=> CoA + Acetoacetyl-CoA (R00238, EC 2.3.1.9). Catalysed by acetyl-CoA C-acetyltransferase: UYA_03605, UYA_05395, UYA_10730, UYA_13525, UYA_19110.
  trans-Anhydromevalonate 5-phosphate => Isopentenyl phosphate. trans-Anhydromevalonate 5-phosphate <=> Isopentenyl phosphate + CO2 (R12895, EC 4.1.1.126). Catalysed by flavin prenyltransferase: UYA_19920.
  1-Hydroxy-2-methyl-2-butenyl 4-diphosphate => Dimethylallyl diphosphate. Dimethylallyl diphosphate + 2 Oxidized ferredoxin + H2O <=> 1-Hydroxy-2-methyl-2-butenyl 4-diphosphate + 2 Reduced ferredoxin + 2 H+ (R08210, EC 1.17.7.4). Catalysed by 4-hydroxy-3-methylbut-2-en-1-yl diphosphate reductase: UYA_04700.
  trans,trans-Farnesyl diphosphate => di-trans,poly-cis-Undecaprenyl diphosphate. trans,trans-Farnesyl diphosphate + 8 Isopentenyl diphosphate <=> di-trans,poly-cis-Undecaprenyl diphosphate + 8 Diphosphate (R06447, EC 2.5.1.31). Catalysed by undecaprenyl diphosphate synthase: UYA_16145.
  trans,trans-Farnesyl diphosphate => all-trans-Octaprenyl diphosphate. trans,trans-Farnesyl diphosphate + 5 Isopentenyl diphosphate <=> all-trans-Octaprenyl diphosphate + 5 Diphosphate (R09248, EC 2.5.1.90). Catalysed by octaprenyl-diphosphate synthase: UYA_19225.

The pathway described above: Terpenoid backbone biosynthesis - Ectopseudomonas alcaliphila
KEGG pathway pall00900
Class: Metabolism > Metabolism of terpenoids and polyketides
